Adenosylcobalamin biosynthesis in Candidatus Pantoea edessiphila

Class: Cofactor biosynthesis. Proteins placed by automatic annotation (unreviewed entries).

Sub-pathway: precorrin-2 from uroporphyrinogen III
Step 1 of 1: uroporphyrinogen-III C-methyltransferase (EC 2.1.1.107); precorrin-2 dehydrogenase (EC 1.3.1.76); sirohydrochlorin ferrochelatase (EC 4.99.1.4). Genes: cobA (CRV10_02840, A0A2P5SVM9)
  uroporphyrinogen III + 2 S-adenosyl-L-methionine = precorrin-2 + 2 S-adenosyl-L-homocysteine + H(+) [RHEA:32459]
  precorrin-2 + NAD(+) = sirohydrochlorin + NADH + 2 H(+) [RHEA:15613]
  siroheme + 2 H(+) = sirohydrochlorin + Fe(2+) [RHEA:24360]
